EMBL GEMs Halomonas zincidurans B6: Membrane Lipid Metabolism
Organism: Halomonas zincidurans B6
51 reactions and 26 genes.
The model file names no subsystems; reactions are grouped by the subsystem or pathway that their identifiers have in BiGG, VMH, KEGG or MetaCyc, so a group may be only a fragment of its pathway.

reaction | equation | compartment | EC | gene rule | PMID
Acyl-CoA dehydrogenase (butanoyl-CoA) | Butanoyl-CoA + FAD <=> Crotonoyl-CoA + FADH2 | cytosol | 1.3.99.3 | WP_031383020.1 or WP_031383790.1 or WP_031383874.1 or WP_031384325.1 | -
3-hydroxyacyl-CoA dehydratase (3-hydroxybutanoyl-CoA) | (S)-3-Hydroxybutanoyl-CoA <=> Crotonoyl-CoA + H2O | cytosol | 4.2.1.55 | WP_031383063.1 or WP_031384257.1 | -
Acyl-CoA dehydrogenase (hexanoyl-CoA) | FAD + Hexanoyl-CoA (n-C6:0CoA) <=> FADH2 + Trans-Hex-2-enoyl-CoA | cytosol | 1.3.99.3 | WP_031383020.1 or WP_031383790.1 or WP_031383874.1 or WP_031384325.1 | -
3-hydroxyacyl-CoA dehydratase (3-hydroxyhexanoyl-CoA) | (S)-3-Hydroxyhexanoyl-CoA <=> H2O + Trans-Hex-2-enoyl-CoA | cytosol | 4.2.1.74 | WP_031383063.1 or WP_031384257.1 | -
Acyl-CoA dehydrogenase (octanoyl-CoA) | FAD + Octanoyl-CoA (n-C8:0CoA) <=> FADH2 + Trans-Oct-2-enoyl-CoA | cytosol | 1.3.99.3 | WP_031383020.1 or WP_031383790.1 or WP_031383874.1 or WP_031384325.1 | -
3-hydroxyacyl-CoA dehydratase (3-hydroxyoctanoyl-CoA) | (S)-3-Hydroxyoctanoyl-CoA <=> H2O + Trans-Oct-2-enoyl-CoA | cytosol | 4.2.1.74 | WP_031383063.1 or WP_031384257.1 | -
Acyl-CoA dehydrogenase (dodecanoyl-CoA) | Dodecanoyl-CoA (n-C12:0CoA) + FAD => Trans-Dodec-2-enoyl-CoA + FADH2 | cytosol | 1.3.99.3 | WP_031383020.1 or WP_031383790.1 or WP_031383874.1 or WP_031384325.1 | -
3-hydroxyacyl-CoA dehydratase (3-hydroxydodecanoyl-CoA) | (S)-3-Hydroxydodecanoyl-CoA <=> Trans-Dodec-2-enoyl-CoA + H2O | cytosol | 4.2.1.74 | WP_031383063.1 or WP_031384257.1 | -
Acyl-CoA dehydrogenase (tetradecanoyl-CoA) | FAD + Tetradecanoyl-CoA (n-C14:0CoA) <=> FADH2 + Trans-Tetradec-2-enoyl-CoA | cytosol | 1.3.99.3 | WP_031383020.1 or WP_031383790.1 or WP_031383874.1 or WP_031384325.1 | -
3-cis-2-trans-enoyl-CoA isomerase | Tetradecenoyl-CoA (n-C14:1CoA) <=> Trans-Tetradec-2-enoyl-CoA | cytosol | 5.3.3.8 | WP_031383212.1 or WP_031384257.1 | -
3-hydroxyacyl-CoA dehydratase (3-hydroxytetradecanoyl-CoA) | (S)-3-Hydroxytetradecanoyl-CoA <=> H2O + Trans-Tetradec-2-enoyl-CoA | cytosol | 4.2.1.74 | WP_031383063.1 or WP_031384257.1 | -
Acyl-CoA dehydrogenase (octadecanoyl-CoA) | FAD + Stearoyl-CoA (n-C18:0CoA) <=> FADH2 + Trans-Octadec-2-enoyl-CoA | cytosol | - | WP_031383020.1 or WP_031383790.1 or WP_031383874.1 or WP_031384325.1 | -
3-cis-2-trans-enoyl-CoA isomerase | Octadecenoyl-CoA (n-C18:1CoA) <=> Trans-Octadec-2-enoyl-CoA | cytosol | 5.3.3.8 | WP_031383212.1 or WP_031384257.1 | -
3-hydroxyacyl-CoA dehydratase (3-hydroxyoctadecanoyl-CoA) | (S)-3-Hydroxyoctadecanoyl-CoA <=> H2O + Trans-Octadec-2-enoyl-CoA | cytosol | 4.2.1.134 | WP_031384257.1 | -
3-cis-2-trans-enoyl-CoA isomerase | Hexadecenoyl-CoA (n-C16:1CoA) <=> Trans-Hexadec-2-enoyl-CoA | cytosol | 5.3.3.8 | WP_031383212.1 or WP_031384257.1 | -
Acyl-CoA dehydrogenase (hexadecanoyl-CoA) | FAD + Palmitoyl-CoA (n-C16:0CoA) <=> FADH2 + Trans-Hexadec-2-enoyl-CoA | cytosol | 1.3.99.3 | WP_031383020.1 or WP_031383790.1 or WP_031383874.1 or WP_031384325.1 | -
3-hydroxyacyl-CoA dehydratase (3-hydroxyhexadecanoyl-CoA) | (S)-3-Hydroxyhexadecanoyl-CoA <=> H2O + Trans-Hexadec-2-enoyl-CoA | cytosol | 4.2.1.74 | WP_031383063.1 or WP_031384257.1 | -
Acetyl-CoA C-acetyltransferase | 2 Acetyl-CoA <=> Acetoacetyl-CoA + CoA | cytosol | 2.3.1.9 | WP_031383064.1 or WP_031383271.1 or WP_031385275.1 | -
3-hydroxyacyl-CoA dehydrogenase (acetoacetyl-CoA) | Acetoacetyl-CoA + H+ + NADH <=> (S)-3-Hydroxybutanoyl-CoA + NAD+ | cytosol | 1.1.1.35 | WP_031383320.1 | -
3-hydroxyacyl-CoA dehydrogenase (acetoacetyl-CoA) | (S)-3-Hydroxybutanoyl-CoA + NAD+ => Acetoacetyl-CoA + H+ + NADH | cytosol | 1.1.1.35 | WP_031383019.1 or WP_031383063.1 or WP_031383212.1 | -
3-ketoacyl-CoA thiolase | Acetoacetyl-CoA + CoA => 2 Acetyl-CoA | cytosol | 2.3.1.9 | WP_031383017.1 or WP_031383064.1 | -
Acetyl-CoA C-acyltransferase (butanoyl-CoA) (r) | Acetyl-CoA + Butanoyl-CoA <=> 3-Oxohexanoyl-CoA + CoA | cytosol | 2.3.1.9 | WP_031383064.1 | -
3-hydroxyacyl-CoA dehydrogenase (3-oxohexanoyl-CoA) | 3-Oxohexanoyl-CoA + H+ + NADH <=> (S)-3-Hydroxyhexanoyl-CoA + NAD+ | cytosol | 1.1.1.35 | WP_031383320.1 | -
3-hydroxyacyl-CoA dehydrogenase (3-oxohexanoyl-CoA) | (S)-3-Hydroxyhexanoyl-CoA + NAD+ => 3-Oxohexanoyl-CoA + H+ + NADH | cytosol | 1.1.1.35 | WP_031383019.1 or WP_031383063.1 or WP_031383212.1 | -
Acetyl-CoA C-acyltransferase (hexanoyl-CoA) (r) | Acetyl-CoA + Hexanoyl-CoA (n-C6:0CoA) <=> 3-Oxooctanoyl-CoA + CoA | cytosol | 2.3.1.9 | WP_031383064.1 | -
3-hydroxyacyl-CoA dehydrogenase (3-oxooctanoyl-CoA) | 3-Oxooctanoyl-CoA + H+ + NADH <=> (S)-3-Hydroxyoctanoyl-CoA + NAD+ | cytosol | 1.1.1.35 | WP_031383320.1 | -
3-hydroxyacyl-CoA dehydrogenase (3-oxooctanoyl-CoA) | (S)-3-Hydroxyoctanoyl-CoA + NAD+ => 3-Oxooctanoyl-CoA + H+ + NADH | cytosol | 1.1.1.35 | WP_031383019.1 or WP_031383063.1 or WP_031383212.1 | -
Acetyl-CoA C-acyltransferase (octanoyl-CoA) (r) | Acetyl-CoA + Octanoyl-CoA (n-C8:0CoA) <=> 3-Oxodecanoyl-CoA + CoA | cytosol | 2.3.1.9 | WP_031383064.1 | -
3-hydroxyacyl-CoA dehydrogenase (3-oxodecanoyl-CoA) | 3-Oxodecanoyl-CoA + H+ + NADH <=> (S)-3-Hydroxydecanoyl-CoA + NAD+ | cytosol | 1.1.1.35 | WP_031383320.1 | -
3-hydroxyacyl-CoA dehydratase (3-hydroxydecanoyl-CoA) | (S)-3-Hydroxydecanoyl-CoA <=> Trans-Dec-2-enoyl-CoA + H2O | cytosol | 4.2.1.74 | WP_031383063.1 or WP_031384257.1 | -
Acyl-CoA dehydrogenase (decanoyl-CoA) | Decanoyl-CoA (n-C10:0CoA) + FAD <=> Trans-Dec-2-enoyl-CoA + FADH2 | cytosol | 1.3.99.3 | WP_031383020.1 or WP_031383790.1 or WP_031383874.1 or WP_031384325.1 | -
3-hydroxyacyl-CoA dehydrogenase (3-oxodecanoyl-CoA) | (S)-3-Hydroxydecanoyl-CoA + NAD+ => 3-Oxodecanoyl-CoA + H+ + NADH | cytosol | 1.1.1.35 | WP_031383019.1 or WP_031383063.1 or WP_031383212.1 | -
Acetyl-CoA C-acyltransferase (dodecanoyl-CoA) (r) | Acetyl-CoA + Dodecanoyl-CoA (n-C12:0CoA) <=> 3-Oxotetradecanoyl-CoA + CoA | cytosol | 2.3.1.9 | WP_031383064.1 | -
3-hydroxyacyl-CoA dehydrogenase (3-oxotetradecanoyl-CoA) | 3-Oxotetradecanoyl-CoA + H+ + NADH <=> (S)-3-Hydroxytetradecanoyl-CoA + NAD+ | cytosol | 1.1.1.35 | WP_031383320.1 | -
3-hydroxyacyl-CoA dehydrogenase (3-oxotetradecanoyl-CoA) | (S)-3-Hydroxytetradecanoyl-CoA + NAD+ => 3-Oxotetradecanoyl-CoA + H+ + NADH | cytosol | 1.1.1.35 | WP_031383019.1 or WP_031383063.1 or WP_031383212.1 | -
Acetyl-CoA C-acyltransferase (tetradecanoyl-CoA) (r) | Acetyl-CoA + Tetradecanoyl-CoA (n-C14:0CoA) <=> 3-Oxohexadecanoyl-CoA + CoA | cytosol | 2.3.1.9 | WP_031383064.1 | -
3-hydroxyacyl-CoA dehydrogenase (3-oxohexadecanoyl-CoA) | 3-Oxohexadecanoyl-CoA + H+ + NADH <=> (S)-3-Hydroxyhexadecanoyl-CoA + NAD+ | cytosol | 1.1.1.35 | WP_031383320.1 | -
3-hydroxyacyl-CoA dehydrogenase (3-oxohexadecanoyl-CoA) | (S)-3-Hydroxyhexadecanoyl-CoA + NAD+ => 3-Oxohexadecanoyl-CoA + H+ + NADH | cytosol | 1.1.1.35 | WP_031383019.1 or WP_031383063.1 or WP_031383212.1 | -
Acetyl-CoA acyltransferase (hexadecanoyl-CoA), (r) | 3-Oxooctadecanoyl-CoA + CoA <=> Acetyl-CoA + Palmitoyl-CoA (n-C16:0CoA) | cytosol | - | WP_031383064.1 | -
Acetyl-CoA carboxylase | Acetyl-CoA + ATP + Bicarbonate => ADP + H+ + Malonyl-CoA + Phosphate | cytosol | 6.4.1.2 | WP_031382933.1 and WP_031382934.1 and WP_031384436.1 and WP_031384685.1 | -
Malonyl-CoA-ACP transacylase | Acyl carrier protein + Malonyl-CoA <=> CoA + Malonyl-[acyl-carrier protein] | cytosol | 2.3.1.86 | WP_031383715.1 or (WP_031383713.1 and WP_031383715.1) | -
Beta-ketoacyl-ACP synthase | Acetyl-ACP + H+ + Malonyl-[acyl-carrier protein] => Acyl carrier protein + Acetoacetyl-ACP + CO2 | cytosol | 2.3.1.86 | WP_031382297.1 or WP_031382412.1 or WP_031382712.1 or WP_031383007.1 or WP_031383175.1 or WP_031383712.1 | -
Acetyl-CoA ACP transacylase | Acyl carrier protein + Acetyl-CoA <=> Acetyl-ACP + CoA | cytosol | 2.3.1.86 | WP_031382297.1 or WP_031382412.1 or WP_031382712.1 or WP_031383007.1 or WP_031383175.1 | -
Beta-ketoacyl-ACP synthase (2) | Acetyl-CoA + H+ + Malonyl-[acyl-carrier protein] => Acetoacetyl-ACP + CO2 + CoA | cytosol | 2.3.1.180 | WP_031382712.1 or WP_031383007.1 or WP_031383175.1 | -
3-hydroxy-myristoyl-ACP synthesis | Dodecanoyl-ACP (n-C12:0ACP) + 2 H+ + Malonyl-[acyl-carrier protein] + NADPH => (R)-3-Hydroxytetradecanoyl-[acyl-carrier protein] + Acyl carrier protein + CO2 + NADP+ | cytosol | - | (WP_031382412.1 and WP_031384735.1) or (WP_031383712.1 and WP_031384735.1) | -
Malonyl-ACP decarboxylase | H+ + Malonyl-[acyl-carrier protein] => Acetyl-ACP + CO2 | cytosol | 4.1.1.87 | WP_031382412.1 or WP_031382712.1 or WP_031383007.1 or WP_031383175.1 | -
Acetyl-CoA C-acyltransferase (decanoyl-CoA) (r) | 3-Oxododecanoyl-CoA + CoA => Acetyl-CoA + Decanoyl-CoA (n-C10:0CoA) | cytosol | 2.3.1.9 | WP_031383064.1 | -
3-hydroxyacyl-CoA dehydrogenase (3-oxododecanoyl-CoA) | 3-Oxododecanoyl-CoA + H+ + NADH <=> (S)-3-Hydroxydodecanoyl-CoA + NAD+ | cytosol | 1.1.1.35 | WP_031383320.1 | -
3-hydroxyacyl-CoA dehydrogenase (3-oxododecanoyl-CoA) | (S)-3-Hydroxydodecanoyl-CoA + NAD+ => 3-Oxododecanoyl-CoA + H+ + NADH | cytosol | 1.1.1.35 | WP_031383019.1 or WP_031383063.1 or WP_031383212.1 | -
3-hydroxyacyl-CoA dehydrogenase (3-oxooctadecanoyl-CoA), peroxisomal | 3-Oxooctadecanoyl-CoA + H+ + NADH <=> (S)-3-Hydroxyoctadecanoyl-CoA + NAD+ | cytosol | 1.1.1.35 | WP_031383320.1 | -
3-hydroxyacyl-CoA dehydrogenase (3-oxooctadecanoyl-CoA) | (S)-3-Hydroxyoctadecanoyl-CoA + NAD+ => 3-Oxooctadecanoyl-CoA + H+ + NADH | cytosol | 1.1.1.35 | WP_031383212.1 | -